# Peroxisome - Anaplasma marginale Florida
KEGG pathway amf04146
Organism: Anaplasma marginale Florida (Prokaryotes > Bacteria > Alphaproteobacteria > Anaplasma)
Projected from a reference pathway through KEGG orthologs, so not all of it need apply to this organism.
Class: Cellular Processes > Transport and catabolism

## Genes
* icd (AMF_855): isocitrate dehydrogenase (icd) [K00031; EC 1.1.1.42]
* mcd (AMF_311): malonyl-CoA decarboxylase (mcd) [K01578; EC 4.1.1.9]
* sodB (AMF_608): Fe superoxide dismutase (sodB) [K04564; EC 1.15.1.1]
